Organism: Ignatzschineria ureiclastica. Proteins placed by automatic annotation (unreviewed entries).

Sub-pathway: 5-phospho-alpha-D-ribose 1-diphosphate from D-ribose 5-phosphate (route I)
Step 1 of 1: ribose-phosphate diphosphokinase (EC 2.7.6.1). Genes: prs (DC083_05785, A0A2U2AD99)
  D-ribose 5-phosphate + ATP = 5-phospho-alpha-D-ribose 1-diphosphate + AMP + H(+) [RHEA:15609]

Not placed at a step:
Member: phosphopentomutase (EC 5.4.2.7). Genes: deoB (DC083_06470, A0A2U2ADX1)
  2-deoxy-alpha-D-ribose 1-phosphate = 2-deoxy-D-ribose 5-phosphate [RHEA:27658]
  alpha-D-ribose 1-phosphate = D-ribose 5-phosphate [RHEA:18793]

Pathway: 5-phospho-alpha-D-ribose 1-diphosphate biosynthesis (metabolic intermediate biosynthesis) in Ignatzschineria ureiclastica.
